Pathway: Glycine, serine and threonine metabolism - Ralstonia pickettii DTP0602
KEGG pathway rpj00260
Organism: Ralstonia pickettii DTP0602 (Prokaryotes > Bacteria > Betaproteobacteria > Ralstonia)
Projected from a reference pathway through KEGG orthologs, so not all of it need apply to this organism.
Class: Metabolism > Amino acid metabolism

[Threonine biosynthesis, aspartate => homoserine => threonine (module M00018, complete in this genome)]
(1) L-Aspartate => 4-Phospho-L-aspartate. ATP + L-Aspartate <=> ADP + 4-Phospho-L-aspartate (R00480, EC 2.7.2.4). Catalysed by aspartate kinase: N234_05780.
(2) 4-Phospho-L-aspartate => L-Aspartate 4-semialdehyde. L-Aspartate 4-semialdehyde + Orthophosphate + NADP+ <=> 4-Phospho-L-aspartate + NADPH + H+ (R02291, EC 1.2.1.11). Catalysed by aspartate-semialdehyde dehydrogenase: N234_14850.
(3) L-Aspartate 4-semialdehyde <=> L-Homoserine. L-Homoserine + NAD+ <=> L-Aspartate 4-semialdehyde + NADH + H+ (R01773, EC 1.1.1.3). Catalysed by homoserine dehydrogenase: N234_13175. Alternatively: L-Homoserine + NADP+ <=> L-Aspartate 4-semialdehyde + NADPH + H+ (R01775, EC 1.1.1.3). Catalysed by homoserine dehydrogenase: N234_13175.
(4) L-Homoserine => O-Phospho-L-homoserine. ATP + L-Homoserine <=> ADP + O-Phospho-L-homoserine (R01771, EC 2.7.1.39). Catalysed by homoserine kinase type II: N234_15530.
(5) O-Phospho-L-homoserine => L-Threonine. O-Phospho-L-homoserine + H2O <=> L-Threonine + Orthophosphate (R01466, EC 4.2.3.1). Catalysed by threonine synthase: N234_13170, N234_12410.

[Serine biosynthesis, glycerate-3P => serine (module M00020, complete in this genome)]
(1) 3-Phospho-D-glycerate <=> 3-Phosphonooxypyruvate. 3-Phospho-D-glycerate + NAD+ <=> 3-Phosphonooxypyruvate + NADH + H+ (R01513, EC 1.1.1.95). Catalysed by D-3-phosphoglycerate dehydrogenase / 2-oxoglutarate reductase: N234_03275, N234_26320, N234_09380, N234_29110, N234_25010, N234_20725.
(2) 3-Phosphonooxypyruvate <=> O-Phospho-L-serine. O-Phospho-L-serine + 2-Oxoglutarate <=> 3-Phosphonooxypyruvate + L-Glutamate (R04173, EC 2.6.1.52). Catalysed by phosphoserine aminotransferase: N234_04000.
(3) O-Phospho-L-serine => L-Serine. O-Phospho-L-serine + H2O <=> L-Serine + Orthophosphate (R00582, EC 3.1.3.3). Catalysed by phosphoserine phosphatase: N234_07245.

[Betaine biosynthesis, choline => betaine (module M00555, complete in this genome)]
(1) Choline => Betaine aldehyde. Choline + Acceptor <=> Betaine aldehyde + Reduced acceptor (R01025, EC 1.1.99.1). Catalysed by choline dehydrogenase: N234_32230.
(2) Betaine aldehyde => Betaine. Betaine aldehyde + NAD+ + H2O <=> Betaine + NADH + 2 H+ (R02565, EC 1.2.1.8). Catalysed by betaine-aldehyde dehydrogenase: N234_32225, N234_30815. Alternatively: Betaine aldehyde + NADP+ + H2O <=> Betaine + NADPH + 2 H+ (R02566, EC 1.2.1.8). Catalysed by betaine-aldehyde dehydrogenase: N234_32225, N234_30815.

[Glycine cleavage system (module M00621, complete in this genome)]
(1) Glycine + Lipoylprotein <=> [Protein]-S8-aminomethyldihydrolipoyllysine + CO2 (R03425, EC 1.4.4.2). Catalysed by glycine cleavage system P protein (glycine dehydrogenase): N234_20230.
(2) [Protein]-S8-aminomethyldihydrolipoyllysine + Tetrahydrofolate <=> Dihydrolipoylprotein + 5,10-Methylenetetrahydrofolate + Ammonia (R04125, EC 2.1.2.10). Catalysed by glycine cleavage system T protein (aminomethyltransferase): N234_20220.
(3) Dihydrolipoylprotein => Lipoylprotein. Dihydrolipoylprotein + NAD+ <=> Lipoylprotein + NADH + H+ (R03815, EC 1.8.1.4). Catalysed by dihydrolipoyl dehydrogenase: N234_30790, N234_13475, N234_26550, N234_06885.
(4) From the substrate of step 2: Glycine + Tetrahydrofolate => Ammonia + 5,10-Methylenetetrahydrofolate. Glycine + Tetrahydrofolate + NAD+ <=> 5,10-Methylenetetrahydrofolate + Ammonia + CO2 + NADH + H+ (R01221, EC 1.4.1.27). Catalysed by glycine cleavage system P protein (glycine dehydrogenase): N234_20230; dihydrolipoyl dehydrogenase: N234_30790, N234_13475, N234_26550, N234_06885; glycine cleavage system T protein (aminomethyltransferase): N234_20220; glycine cleavage system H protein: N234_20225.

[Further reactions]
- L-Aspartate 4-semialdehyde => L-2,4-Diaminobutanoate. L-Glutamate + L-Aspartate 4-semialdehyde <=> 2-Oxoglutarate + L-2,4-Diaminobutanoate (R06977, EC 2.6.1.76). Catalysed by diaminobutyrate-2-oxoglutarate transaminase: N234_30125.
- Glycine <=> L-Serine. 5,10-Methylenetetrahydrofolate + Glycine + H2O <=> Tetrahydrofolate + L-Serine (R00945, EC 2.1.2.1). Catalysed by glycine hydroxymethyltransferase: N234_16050.
- L-Serine => Pyruvate. L-Serine <=> Pyruvate + Ammonia (R00220, EC 4.3.1.17, 4.3.1.19). Catalysed by L-serine dehydratase: N234_20240; threonine dehydratase: N234_15290, N234_29265, N234_02065.
- L-Threonine <=> Glycine. L-Threonine <=> Glycine + Acetaldehyde (R00751, EC 4.1.2.48). Catalysed by threonine aldolase: N234_15585.
- Glycine <=> L-2-Amino-3-oxobutanoic acid. Acetyl-CoA + Glycine <=> CoA + L-2-Amino-3-oxobutanoic acid (R00371, EC 2.3.1.29). Catalysed by glycine C-acetyltransferase: N234_24920.
- Aminoacetone => Methylglyoxal. Aminoacetone + H2O + Oxygen <=> Methylglyoxal + Ammonia + Hydrogen peroxide (R02529, EC 1.4.3.4). Catalysed by monoamine oxidase: N234_34470, N234_34540.
- Glycine <=> Glyoxylate. Glycine + 2-Oxoglutarate <=> Glyoxylate + L-Glutamate (R00372, EC 2.6.1.44). Catalysed by alanine-glyoxylate transaminase / serine-glyoxylate transaminase / serine-pyruvate transaminase: N234_35645.
- Glycine <=> L-Allothreonine. L-Allothreonine <=> Glycine + Acetaldehyde (R06171, EC 4.1.2.48). Catalysed by threonine aldolase: N234_15585.
- L-Threonine => 2-Oxobutanoate. L-Threonine <=> 2-Oxobutanoate + Ammonia (R00996, EC 4.3.1.19). Catalysed by threonine dehydratase: N234_15290, N234_29265, N234_02065.
- L-Serine <=> Hydroxypyruvate. L-Serine + Pyruvate <=> Hydroxypyruvate + L-Alanine (R00585, EC 2.6.1.51). Catalysed by alanine-glyoxylate transaminase / serine-glyoxylate transaminase / serine-pyruvate transaminase: N234_35645.
- L-Serine <=> Glycine. L-Serine + Glyoxylate <=> Hydroxypyruvate + Glycine (R00588, EC 2.6.1.45). Catalysed by alanine-glyoxylate transaminase / serine-glyoxylate transaminase / serine-pyruvate transaminase: N234_35645.
- D-Serine <=> Pyruvate. D-Serine <=> Pyruvate + Ammonia (R00221, EC 4.3.1.18). Catalysed by D-serine dehydratase: N234_27790.
- L-Serine => Phosphatidylserine. CDP-diacylglycerol + L-Serine <=> CMP + Phosphatidylserine (R01800, EC 2.7.8.8). Catalysed by CDP-diacylglycerol---serine O-phosphatidyltransferase: N234_26690, N234_04875.
- L-Serine => L-Tryptophan. L-Serine + Indoleglycerol phosphate <=> L-Tryptophan + D-Glyceraldehyde 3-phosphate + H2O (R02722, EC 4.2.1.20). Catalysed by tryptophan synthase alpha chain: trpA (N234_14820); tryptophan synthase beta chain: N234_14830.
- D-Glycerate <=> Hydroxypyruvate. D-Glycerate + NAD+ <=> Hydroxypyruvate + NADH + H+ (R01388, EC 1.1.1.29, 1.1.1.81). Catalysed by glycerate dehydrogenase: N234_12045; glyoxylate/hydroxypyruvate/2-ketogluconate reductase: N234_14695; glyoxylate/hydroxypyruvate reductase: N234_12430, N234_22870, N234_00715.
- D-Glycerate <=> Hydroxypyruvate. D-Glycerate + NADP+ <=> Hydroxypyruvate + NADPH + H+ (R01392, EC 1.1.1.79, 1.1.1.81). Catalysed by glyoxylate/hydroxypyruvate/2-ketogluconate reductase: N234_14695; glyoxylate/hydroxypyruvate reductase: N234_12430, N234_22870, N234_00715.
- D-Glycerate => 2-Phospho-D-glycerate. D-Glycerate + ATP <=> 2-Phospho-D-glycerate + ADP (R08572, EC 2.7.1.165). Catalysed by glycerate 2-kinase: N234_12035; glycerate 2-kinase: N234_20110, N234_22995, N234_02305.
- 2-Phospho-D-glycerate <=> 3-Phospho-D-glycerate (R01518, EC 5.4.2.11). Catalysed by 2,3-bisphosphoglycerate-dependent phosphoglycerate mutase: gpmA (N234_01535); 2,3-bisphosphoglycerate-dependent phosphoglycerate mutase: N234_02380.

[Modules complete in this genome]
- Serine biosynthesis, glycerate-3P => serine (M00020)
- Threonine biosynthesis, aspartate => homoserine => threonine (M00018)
- Betaine biosynthesis, choline => betaine (M00555)
- Glycine cleavage system (M00621)
